Gluconeogenesis in Synechococcus elongatus PCC 7942 = FACHB-805

Class: Carbohydrate biosynthesis. Proteins placed by automatic annotation (unreviewed entries).

Member: pyruvate, water dikinase (EC 2.7.9.2). Genes: Synpcc7942_0781 (Q31Q56)
  pyruvate + ATP + H2O = phosphoenolpyruvate + AMP + phosphate + 2 H(+) [RHEA:11364]
Member: triose-phosphate isomerase (EC 5.3.1.1). Genes: tpiA (Synpcc7942_1261, Q31NS8)
  D-glyceraldehyde 3-phosphate = dihydroxyacetone phosphate [RHEA:18585]
